Organism: Hordeum vulgare
Source: MapMan bin assignment (PLAZA 5.0)

Genes assigned to this bin (2):
- Horvu_MOREX_1H01G208200
- Horvu_MOREX_5H01G188600

MapMan bin: Protein homeostasis > protein quality control > plastidial Hsp70 chaperone system > chaperone (cpHsc70)
Identifier: 19.1.4.1
Parent bin: Protein homeostasis > protein quality control > plastidial Hsp70 chaperone system
